EMBL GEMs Thiomicrospira pelophila DSM 1534: genome-scale metabolic model of Thiomicrospira pelophila DSM 1534
Built automatically with CarveMe from the RefSeq genome (Machado et al. 2018, PMID 30192979).

The model has 1302 reactions, 1005 metabolites and 527 genes. Metabolites by compartment: cytosol 711, periplasm 183, extracellular space 111.
The model file names no subsystems; reactions are grouped by the subsystem or pathway that their identifiers have in BiGG, VMH, KEGG or MetaCyc, so a group may be only a fragment of its pathway.

Subsystems (reactions, genes):
- Glycerophospholipid metabolism: 148, 15
- Cell Envelope Biosynthesis: 110, 39
- Exchange and demand reactions: 110, 0
- Cofactor and Prosthetic Group Biosynthesis: 106, 84
- Transport, Inner Membrane: 101, 14
- Nucleotide Salvage Pathway: 67, 44
- Transport, Outer Membrane Porin: 65, 4
- Transport: 44, 29
- Membrane Lipid Metabolism: 39, 15
- Lipopolysaccharide Biosynthesis / Recycling: 36, 27
- Alternate Carbon Metabolism: 34, 28
- Inorganic Ion Transport and Metabolism: 28, 22
- Murein Recycling: 26, 18
- Tyrosine, Tryptophan, and Phenylalanine Metabolism: 21, 22
- Arginine and proline metabolism: 20, 20
- Transport, extracellular: 20, 14
- Glycolysis / Gluconeogenesis: 20, 23
- Purine and Pyrimidine Biosynthesis: 19, 19
- Valine, leucine, and isoleucine metabolism: 15, 11
- Transport, Outer Membrane: 13, 6
- Cysteine Metabolism: 13, 14
- Murein Biosynthesis: 12, 6
- Methionine Metabolism: 12, 12
- Threonine and Lysine Metabolism: 12, 11
- Pentose phosphate pathway: 11, 9
- PHAs Metabolism: 10, 1
- Histidine metabolism: 10, 9
- Folate Metabolism: 10, 7
- Citric Acid Cycle: 8, 6
- Nitrogen metabolism: 8, 3
- Oxidative Phosphorylation: 8, 15
- Alanine and Aspartate Metabolism: 7, 5
- Aromatic Compound degradation: 7, 0
- Glycine and Serine Metabolism: 7, 7
- Pyruvate metabolism: 6, 3
- Reactions with no subsystem: 6, 6
- Lysine metabolism: 6, 3
- Methylglyoxal Metabolism: 5, 5
- Vitamins and Cofactor Biosynthesis: 4, 2
- NAD Metabolism: 4, 3
- Nucleotides and nucleic acids: 3, 1
- Nucleotides: 3, 1
- Folate biosynthesis: 3, 1
- Sterol Biosynthesis: 3, 2
- Energy Metabolism: 3, 2
- Carbohydrates and related molecules: 3, 0
- TCA cycle: 3, 1
- Glutamate metabolism: 3, 4
- Glycine, serine, alanine, and threonine metabolism: 3, 2
- Anaplerotic Reactions: 3, 3
- Lipids: 2, 0
- Purine metabolism: 2, 0
- Pyrimidine metabolism: 2, 0
- Riboflavin metabolism: 2, 2
- Fatty acid activation: 2, 0
- Fatty Acid Metabolism: 2, 0
- Fructose and mannose metabolism: 2, 3
- Glyoxylate and dicarboxylate metabolism: 2, 2
- Central Metabolism: 2, 4
- Biomass and maintenance functions: 2, 3
- Amino Acid Metabolism: 2, 2
- Gluconeogenesis: 2, 2
- Respiration: 2, 2
- Pentose and glucuronate interconversions: 2, 0
- Glycogen and sucrose metabolism: 2, 2
- Aminosugars metabolism: 1, 0
- Propanoate metabolism: 1, 1
- Coenzymes and prosthetic groups: 1, 1
- IMP Biosynthesis: 1, 2
- Stickland Reaction: 1, 1
- Glycerolipid metabolism: 1, 1
- 1 2 Propanediol Catabolism: 1, 0
- beta-Alanine metabolism: 1, 0
- Cellulose Metabolism: 1, 0
- UTP/CTP de novo Synthesis: 1, 0
- Membrane Metabolism: 1, 0
- Glyoxylate Metabolism: 1, 1
- Other Amino Acid Metabolism: 1, 1
- Butanoate metabolism: 1, 1
- Amino acids and related molecules: 1, 1
- Channel-type facilitator: 1, 5
- Respiratory chain: 1, 1
- Starch and sucrose metabolism: 1, 0
- Inositol phosphate metabolism: 1, 1
- Other: 1, 0
- Glutathione metabolism: 1, 0
- Aromatic Acid Breakdown: 1, 2
- Calvin cycle/Pentose phosphate pathway: 1, 0
- Pyridoxine Metabolism: 1, 1
- Alternate Carbon source: 1, 0
- Carbon fixation: 1, 2
- Glycine, serine and threonine metabolism: 1, 1
- Alanine, aspartate and glutamate metabolism: 1, 0
- Phosphate and sulfur: 1, 1
- Lipopolysaccharide biosynthesis: 1, 1
- Cofactor and Prosthetic Group Metabolism: 1, 4
- Tryptophan metabolism: 1, 1
- Sulfur metabolism: 1, 0
- Aminosugar metabolism: 1, 1

Biomass reaction Biomass reaction: 0.000215957 10-Formyltetrahydrofolate + 0.497466 L-Alanine + 0.000215957 S-Adenosyl-L-methionine + 0.286451 L-Arginine + 0.233442 L-Asparagine + 0.233442 L-Aspartate + 52.4155 ATP + 0.00504062 Calcium + 0.00504062 Chloride + 0.000557809 Coenzyme A + 9.68419e-05 Co2+ + 0.129292 CTP + 0.000686609 Cu2+ + 0.0886878 L-Cysteine + 0.0253397 DATP + 0.0261638 DCTP + 0.0261638 DGTP + 0.0253397 DTTP + 0.000215957 Flavin adenine dinucleotide oxidized + 0.00650293 Fe2+ + 0.00756142 Fe3+ + 0.254849 L-Glutamine + 0.254849 L-Glutamate + 0.59329 Glycine + 0.208303 GTP + 47.0666 H2O + 0.0917461 L-Histidine + 0.281354 L-Isoleucine + 0.189029 Potassium + 0.436303 L-Leucine + 0.332324 L-Lysine + 0.148832 L-Methionine + 0.00840103 Magnesium + 0.000215957 5,10-Methylenetetrahydrofolate + 0.000669178 Mn2+ + 9.68419e-05 Menaquinol 8 + 0.00177318 Nicotinamide adenine dinucleotide + 0.000432883 Nicotinamide adenine dinucleotide phosphate + 0.179414 L-Phenylalanine + 0.214074 L-Proline + 0.000215957 Pyridoxal 5'-phosphate + 0.000215957 Riboflavin + 0.208977 L-Serine + 0.004201 Sulfate + 0.000215957 5,6,7,8-Tetrahydrofolate + 0.000215957 Thiamine diphosphate + 0.245675 L-Threonine + 0.0550478 L-Tryptophan + 0.133541 L-Tyrosine + 0.0968419 Undecaprenyl-diphospho-N-acetylmuramoyl-(N-acetylglucosamine)-L-ala-D-glu-meso-2,6-diaminopimeloyl-D-ala-D-ala + 0.139553 UTP + 0.409798 L-Valine + 0.000330231 Zinc => 52.2462 ADP + 52.2462 H+ + 52.242 Phosphate + 0.749462 Diphosphate